Organism: Chitinophaga polysaccharea. Proteins placed by automatic annotation (unreviewed entries).

Other members. Genes: lspA (FHW36_1011092, A0A561Q488)

Pathway: lipoprotein biosynthesis (signal peptide cleavage) (protein modification) in Chitinophaga polysaccharea.
